A KEGG organism pathway
Organism: Thalassomonas haliotis (Prokaryotes > Bacteria > other Gammaproteobacteria > Thalassomonas)
Derived from the reference map by orthology, which does not show that the pathway is active here.

Reaction sequence 1
1. Sulfate <=> Adenylyl sulfate. ATP + Sulfate <=> Diphosphate + Adenylyl sulfate (R00529, EC 2.7.7.4). Catalysed by sulfate adenylyltransferase subunit 1: cysN (H3N35_07645); sulfate adenylyltransferase subunit 2: cysD (H3N35_07640).
2. Adenylyl sulfate => 3'-Phosphoadenylyl sulfate. ATP + Adenylyl sulfate <=> ADP + 3'-Phosphoadenylyl sulfate (R00509, EC 2.7.1.25). Catalysed by adenylylsulfate kinase: cysC (H3N35_07655).
3. 3'-Phosphoadenylyl sulfate => Sulfite. Thioredoxin + 3'-Phosphoadenylyl sulfate <=> Thioredoxin disulfide + Sulfite + Adenosine 3',5'-bisphosphate (R02021, EC 1.8.4.8). Catalysed by phosphoadenosine phosphosulfate reductase: H3N35_23080.
4. Sulfite <=> Hydrogen sulfide. Hydrogen sulfide + 3 NADP+ + 3 H2O <=> Sulfite + 3 NADPH + 3 H+ (R00858, EC 1.8.1.2). Catalysed by sulfite reductase (NADPH) flavoprotein alpha-component: H3N35_23090; sulfite reductase (NADPH) hemoprotein beta-component: cysI (H3N35_23085).

Reaction sequence 2
1. L-Serine => O-Acetyl-L-serine. L-Serine + Acetyl-CoA <=> O-Acetyl-L-serine + CoA (R00586, EC 2.3.1.30). Catalysed by serine O-acetyltransferase: H3N35_01865, H3N35_04745, cysE (H3N35_06275).
2. O-Acetyl-L-serine + Hydrogen sulfide => L-Cysteine. O-Acetyl-L-serine + Hydrogen sulfide <=> L-Cysteine + Acetate (R00897, EC 2.5.1.47). Catalysed by cysteine synthase: cysK (H3N35_10160).

Further reactions
* 3-(Methylthio)propanoyl-CoA => 3-(Methylthio)acryloyl-CoA. 3-(Methylthio)propanoyl-CoA + Acceptor <=> 3-(Methylthio)acryloyl-CoA + Reduced acceptor (R11130, EC 1.3.99.41). Catalysed by 3-(methylsulfanyl)propanoyl-CoA dehydrogenase: H3N35_02540, H3N35_17375, H3N35_21155.
* 3'-Phosphoadenylyl sulfate => Adenylyl sulfate. 3'-Phosphoadenylyl sulfate + H2O <=> Adenylyl sulfate + Orthophosphate (R00508, EC 3.1.3.7). Catalysed by 3'(2'), 5'-bisphosphate nucleotidase: cysQ (H3N35_26035).
* O-Succinyl-L-homoserine + Hydrogen sulfide => Succinate + L-Homocysteine. O-Succinyl-L-homoserine + Hydrogen sulfide <=> L-Homocysteine + Succinate (R01288, EC 2.5.1.48). Catalysed by cystathionine gamma-synthase: metB (H3N35_03095).
* Thiosulfate => Sulfite. Thiosulfate + Cyanide ion <=> Sulfite + Thiocyanate (R01931, EC 2.8.1.1). Catalysed by thiosulfate/3-mercaptopyruvate sulfurtransferase: H3N35_23150; thiosulfate sulfurtransferase: glpE (H3N35_26350).
* L-Homoserine => O-Succinyl-L-homoserine. Succinyl-CoA + L-Homoserine <=> CoA + O-Succinyl-L-homoserine (R01777, EC 2.3.1.46). Catalysed by homoserine O-succinyltransferase/O-acetyltransferase: metA (H3N35_05085).
* Alkanesulfonate => Sulfite. Alkanesulfonate + Reduced FMN + Oxygen <=> Aldehyde + FMN + Sulfite + H2O (R07210, EC 1.14.14.5). Catalysed by alkanesulfonate monooxygenase: H3N35_13210.
* Methanesulfonic acid => Sulfite. Methanesulfonic acid + Reduced FMN + Oxygen <=> FMN + Sulfite + H2O + Formaldehyde (R10206, EC 1.14.14.34, 1.14.14.5). Catalysed by alkanesulfonate monooxygenase: H3N35_13210.

This pathway is Sulfur metabolism - Thalassomonas haliotis.
KEGG pathway that00920
Class: Metabolism > Energy metabolism

Sulfur is an essential element for life and the metabolism of organic sulfur compounds plays an important role in the global sulfur cycle. Sulfur occurs in various oxidation states ranging from +6 in sulfate to -2 in sulfide (H2S). Sulfate reduction can occur in both an energy consuming assimilatory pathway and an energy producing dissimilatory pathway. The assimilatory pathway, which is found in a wide range of organisms, produces reduced sulfur compounds for the biosynthesis of S-containing amino acids and does not lead to direct excretion of sulfide. In the dissimilatory pathway, which is restricted to obligatory anaerobic bacterial and archaeal lineages, sulfate (or sulfur) is the terminal electron acceptor of the respiratory chain producing large quantities of inorganic sulfide. Both pathways start from the activation of sulfate by reaction with ATP to form adenylyl sulfate (APS). In the assimilatory pathway APS is converted to 3'-phosphoadenylyl sulfate (PAPS) and then reduced to sulfite, and sulfite is further reduced to sulfide by the assimilatory sulfite reductase. In the dissimilatory pathway APS is directly reduced to sulfite, and sulfite is further reduced to sulfide by the dissimilatory sulfite reductase. The capacity for oxidation of sulfur is quite widespread among bacteria and archaea, comprising phototrophs and chemolithoautotrophs. The SOX (sulfur-oxidation) system is a well-known sulfur oxidation pathway and is found in both photosynthetic and non-photosynthetic sulfur-oxidizing bacteria. Green sulfur bacteria and purple sulfur bacteria carry out anoxygenic photosynthesis with reduced sulfur compounds such as sulfide and elemental sulfur, as well as thiosulfate (in some species with the SOX system), as the electron donor for photoautotrophic growth. In some chemolithoautotrophic sulfur oxidizers (such as Thiobacillus denitrificans), it has been suggested that dissimilatory sulfur reduction enzymes operate in the reverse direction, forming a sulfur oxidation pathway from sulfite to APS and then to sulfate.

Modules complete in this genome
* Cysteine biosynthesis, serine => cysteine (M00021)
* Assimilatory sulfate reduction, sulfate => H2S (M00176)
